Lipids in Loktanella litorea DSM 29433
Subsystem of EMBL GEMs Loktanella litorea DSM 29433, a genome-scale metabolic model of Loktanella litorea DSM 29433. It holds 6 reactions and 4 genes.
The model file names no subsystems; reactions are grouped by the subsystem or pathway that their identifiers have in BiGG, VMH, KEGG or MetaCyc, so a group may be only a fragment of its pathway.

1. Acetyl CoA C acyltransferase  decanoyl CoA (ACACT5r_1), EC 2.3.1.16
   Acetyl-CoA + Decanoyl CoA <-> 3-Oxododecanoyl-CoA + CoA  (cytosol)

2. Acetyl CoA C acyltransferase  dodecanoyl CoA (ACACT6r_1)
   Acetyl-CoA + Dodecanoyl CoA n C120CoA <-> 3-Oxotetradecanoyl-CoA + CoA  (cytosol)

3. Acyl CoA dehydrogenase  2 methylbutnoyl CoA (ACOAD20), EC 1.3.99.2
   O2 + 2 2-Methylbutanoyl-CoA -> 2 H2O + 2 Trans-2-Methylbut-2-enoyl-CoA  (cytosol)
   Genes: WP_090209899.1

4. Acyl CoA dehydrogenase  decanoyl CoA (ACOAD4_1), EC 1.1.1, 1.3.99.3
   NAD+ + Decanoyl CoA <-> Trans-Dec-2-enoyl-CoA + H+ + NADH  (cytosol)
   Genes: WP_090205861.1 or WP_090209899.1

5. Acyl CoA dehydrogenase  dodecanoyl CoA (ACOAD5_1)
   NAD+ + Dodecanoyl CoA n C120CoA <-> H+ + NADH + Trans Dodec 2 enoyl CoA  (cytosol)
   Genes: WP_090205861.1 or WP_090209899.1

6. B-ketoacyl synthetase (n-C14:0) (KAS2), EC 2.3.1.41
   Acetyl-CoA + 17 H+ + 6 Malonyl-CoA + 12 NADPH -> 6 CO2 + 7 CoA + 5 H2O + 12 NADP+ + Tetradecanoate (n-C14:0)  (cytosol)
   Genes: WP_090204840.1 and WP_090204991.1